Biotin biosynthesis in Actinotalea JY-7876

Genome GCF_014042015.1 (Actinomycetota); 3 of 8 orthologous groups present.

- UbiE, Ubiquinone/menaquinone biosynthesis C-methylase UbiE/MenG (COG2226): H2O74_RS04990 (WP_182113399.1, 259 aa), H2O74_RS07475 (WP_182113801.1, 267 aa), H2O74_RS08165 (WP_182113922.1, 253 aa), H2O74_RS10670 (WP_182111565.1, 272 aa), H2O74_RS12400 (WP_182111863.1, 247 aa), H2O74_RS13845 (WP_182112107.1, 230 aa), H2O74_RS15435 (WP_182112381.1, 241 aa)
- CypX, Cytochrome P450 (COG2124; EC 1.14.14.46): H2O74_RS10785 (WP_220457950.1, 410 aa), H2O74_RS10800 (WP_182111589.1, 393 aa)
- BirA2, Biotin-protein ligase (COG0340; EC 6.3.4.15): H2O74_RS04750 (WP_182113362.1, 283 aa)
Not found in this genome: BioW (COG1424), BioF (COG0156), BioA (COG0161), BioD (COG0132), BioB (COG0502)
